# Nitrogen metabolism - Quercus lobata (valley oak)
KEGG pathway qlo00910
Organism: Quercus lobata (valley oak) (Eukaryotes > Plants > Eudicots > Beech family)
Projected from a reference pathway through KEGG orthologs, so not all of it need apply to this organism.
Only part of this genome's gene assignments is listed here.
Class: Metabolism > Energy metabolism

[Assimilatory nitrate reduction, nitrate => ammonia (module M00531, complete in this genome)]
1. Nitrate => Nitrite. Nitrite + NAD+ + H2O <=> Nitrate + NADH + H+ (R00794, EC 1.7.1.1, 1.7.1.2). Catalysed by nitrate reductase (NAD(P)H): 115959748. Alternatively: Nitrite + NADP+ + H2O <=> Nitrate + NADPH + H+ (R00796, EC 1.7.1.2, 1.7.1.3). Catalysed by nitrate reductase (NAD(P)H): 115959748.
2. Nitrite => Ammonia. Ammonia + 2 H2O + 6 Oxidized ferredoxin <=> Nitrite + 6 Reduced ferredoxin + 6 H+ (R00790, EC 1.7.7.1). Catalysed by ferredoxin-nitrite reductase: NIR1 (115969054).

[Further reactions]
Ammonia => L-Glutamine. ATP + L-Glutamate + Ammonia <=> ADP + Orthophosphate + L-Glutamine (R00253, EC 6.3.1.2). Catalysed by glutamine synthetase: GLN1.3 (115962785), 115975984, GS2 (115994410).
L-Glutamine => L-Glutamate. 2 L-Glutamate + 2 Oxidized ferredoxin <=> L-Glutamine + 2-Oxoglutarate + 2 Reduced ferredoxin + 2 H+ (R00021, EC 1.4.7.1). Catalysed by glutamate synthase (ferredoxin): 115952760.
L-Glutamate <=> Ammonia. L-Glutamate + NAD+ + H2O <=> 2-Oxoglutarate + Ammonia + NADH + H+ (R00243, EC 1.4.1.3). Catalysed by glutamate dehydrogenase (NAD(P)+): GDH1 (115953775), 115960977, 115972521.
L-Glutamate <=> Ammonia. L-Glutamate + NADP+ + H2O <=> 2-Oxoglutarate + Ammonia + NADPH + H+ (R00248, EC 1.4.1.3, 1.4.1.4). Catalysed by glutamate dehydrogenase (NAD(P)+): GDH1, 115960977, 115972521; glutamate dehydrogenase (NADP+): 115989447.
L-Glutamine => L-Glutamate. 2 L-Glutamate + NAD+ <=> L-Glutamine + 2-Oxoglutarate + NADH + H+ (R00093, EC 1.4.1.14). Catalysed by glutamate synthase (NADH): GLT1 (115959755).
CO2 => HCO3-. HCO3- + H+ <=> CO2 + H2O (R10092, EC 4.2.1.1). Catalysed by carbonic anhydrase: 115960763, 115962787, 115964189, 115968132, CA1 (115976659), 115982582; carbonic anhydrase: 115951407, 115951408, 115951409, 115952070, ACA1 (115952543), 115953367, 115953368, 115953444, 115953772, 115953782, 115953939, 115954034, 115969069, 115987058, 115987143, 115987216.
HCO3- + Cyanate => Carbamate. Cyanate + H+ + HCO3- <=> CO2 + Carbamate (R03546, EC 4.2.1.104). Catalysed by cyanate lyase: CYN (115993679).

[Modules complete in this genome]
Assimilatory nitrate reduction, nitrate => ammonia (M00531)
